Organism: Micromonospora auratinigra. Proteins placed by automatic annotation (unreviewed entries).

Member: glutamate--cysteine ligase (EC 6.3.2.2). Genes: egtA (GA0070611_1089, A0A1A8Z7Y3)
  L-cysteine + L-glutamate + ATP = gamma-L-glutamyl-L-cysteine + ADP + phosphate + H(+) [RHEA:13285]
Member: L-histidine N(alpha)-methyltransferase (EC 2.1.1.44). Genes: egtD (GA0070611_1092, A0A1A8Z815)
  L-histidine + 3 S-adenosyl-L-methionine = hercynine + 3 S-adenosyl-L-homocysteine + 3 H(+) [RHEA:38471]
Member: gamma-glutamyl hercynylcysteine S-oxide synthase (EC 1.14.99.50). Genes: egtB (GA0070611_1090, A0A1A8Z7P8)
  gamma-L-glutamyl-L-cysteine + hercynine + O2 = gamma-L-glutamyl-hercynylcysteine S-oxide + H2O [RHEA:42672]
Member: gamma-glutamyl hercynylcysteine S-oxide hydrolase (EC 3.5.1.118). Genes: egtC (GA0070611_1091, A0A1A8Z859)
  gamma-L-glutamyl-hercynylcysteine S-oxide + H2O = S-(hercyn-2-yl)-L-cysteine S-oxide + L-glutamate [RHEA:42684]

Pathway: ergothioneine biosynthesis (amino-acid biosynthesis) in Micromonospora auratinigra.
